S-adenosyl-L-methionine biosynthesis in Aspergillus saccharolyticus JOP 1030-1

Class: Amino-acid biosynthesis. Proteins placed by automatic annotation (unreviewed entries).

Sub-pathway: S-adenosyl-L-methionine from L-methionine
Step 1 of 1: methionine adenosyltransferase (EC 2.5.1.6). Genes: BP01DRAFT_321420 (A0A318ZD13)
  L-methionine + ATP + H2O = S-adenosyl-L-methionine + phosphate + diphosphate [RHEA:21080]

Not placed at a step:
Other members. Genes: BP01DRAFT_27888 (A0A318ZH60)
